A KEGG organism pathway
Organism: Pseudescherichia vulneris (Prokaryotes > Bacteria > Enterobacteria > Pseudescherichia)
The steps and any description are KEGG's general ones. This genome's genes are matched to them by orthology.
Only part of this genome's gene assignments is listed here.

## Genes
dnaK (LMA04_15460): molecular chaperone DnaK [K04043]
groL (LMA04_14410): chaperonin GroEL [K04077; EC 5.6.1.7]
htpG (LMA04_07240): molecular chaperone HtpG [K04079]
LMA04_01000: gamma-glutamylcyclotransferase [K07232; EC 4.3.2.7]

This pathway is Integrated stress response (ISR) signaling pathway - Pseudescherichia vulneris.
KEGG pathway pvj04156
Class: Cellular Processes > Cell growth and death
